Pathway: Folate transport and metabolism - Pandoraea apista
KEGG pathway papi04981
Organism: Pandoraea apista (Prokaryotes > Bacteria > Betaproteobacteria > Pandoraea)
Genes are placed on KEGG's reference pathway by orthology. The organism may not use every step.
Class: Organismal Systems > Digestive system

Genes:
SG18_10390: 5-formyltetrahydrofolate cyclo-ligase [K01934; EC 6.3.3.2]
SG18_16165: diacylglycerol kinase [K00287; EC 1.5.1.3]
glyA (SG18_01075): serine hydroxymethyltransferase [K00600; EC 2.1.2.1]
SG18_16170: thymidylate synthase [K00560; EC 2.1.1.45]
SG18_25815: 5-methyltetrahydrofolate--homocysteine methyltransferase [K00548; EC 2.1.1.13]
